A KEGG organism pathway
Organism: Leptothermofonsia sichuanensis (Prokaryotes > Bacteria > Cyanobacteriota > Leptothermofonsia)
Genes are placed on KEGG's reference pathway by orthology. The organism may not use every step.

[Genes]
secY (J5X98_17615): preprotein translocase subunit SecY [K03076]
secE (J5X98_05380): preprotein translocase subunit SecE [K03073]
secG (J5X98_02060): preprotein translocase subunit SecG [K03075]
secD (J5X98_09600): protein translocase subunit SecD [K03072]
secF (J5X98_09595): protein translocase subunit SecF [K03074]
yidC (J5X98_09690): membrane protein insertase YidC [K03217]
secA (J5X98_23450): preprotein translocase subunit SecA [K03070; EC 7.4.2.8]
ffh (J5X98_19955): signal recognition particle protein [K03106; EC 3.6.5.4]
ftsY (J5X98_20125): signal recognition particle-docking protein FtsY [K03110]
J5X98_23170: TRC40/GET3/ArsA family transport-energizing ATPase [K01551; EC 7.3.2.7, 7.3.-.-]
J5X98_15325: TatA/E family twin arginine-targeting protein translocase [K03116]
tatA (J5X98_20885): twin-arginine translocase TatA/TatE family subunit [K03116]
tatC (J5X98_06420): twin-arginine translocase subunit TatC [K03118]
lepB (J5X98_25915): signal peptidase I [K03100; EC 3.4.21.89]
lepB (J5X98_26725): signal peptidase I [K03100; EC 3.4.21.89]
J5X98_05815: lipoprotein signal peptidase [K03101; EC 3.4.23.36]

Name of this pathway: Protein export - Leptothermofonsia sichuanensis
KEGG pathway lsk03060
Class: Genetic Information Processing > Folding, sorting and degradation
